Lipoprotein biosynthesis (signal peptide cleavage) in Candidatus Chryseopegocella kryptomonas

Class: Protein modification. Proteins placed by automatic annotation (unreviewed entries).

Other members. Genes: lspA (JGI23_00806, A0A0P1MWD8)
